# Styrene degradation - Kaistella jeonii
KEGG pathway cjg00643
Organism: Kaistella jeonii (Prokaryotes > Bacteria > Bacteroidota > Kaistella)
The steps and any description are KEGG's general ones. This genome's genes are matched to them by orthology.
Class: Metabolism > Xenobiotics biodegradation and metabolism

[Reactions]
Homogentisate => 4-Maleylacetoacetate. Homogentisate + Oxygen <=> 4-Maleylacetoacetate (R02519, EC 1.13.11.5). Catalysed by homogentisate 1,2-dioxygenase: NCTC13459_02875.
4-Fumarylacetoacetate => Fumarate + Acetoacetate. Acetoacetate + Fumarate <=> 4-Fumarylacetoacetate + H2O (R01364, EC 3.7.1.2). Catalysed by fumarylacetoacetase: NCTC13459_02870.
Acrylamide => Acrylic acid. Acrylic acid + Ammonia <=> Acrylamide + H2O (R05551, EC 3.5.1.4). Catalysed by amidase: gatA (NCTC13459_00230).
2-Phenylacetamide => Phenylacetic acid. 2-Phenylacetamide + H2O <=> Phenylacetic acid + Ammonia (R02540, EC 3.5.1.4). Catalysed by amidase: gatA.
